UDP-N-acetyl-alpha-D-glucosamine biosynthesis in Micromonospora radicis

Class: Nucleotide-sugar biosynthesis. Proteins placed by automatic annotation (unreviewed entries).

Sub-pathway: UDP-N-acetyl-alpha-D-glucosamine from N-acetyl-alpha-D-glucosamine 1-phosphate
Step 1 of 1: UDP-N-acetylglucosamine diphosphorylase (EC 2.7.7.23); glucosamine-1-phosphate N-acetyltransferase (EC 2.3.1.157). Genes: glmU (D2L64_08690, A0A418MXK0)
  N-acetyl-alpha-D-glucosamine 1-phosphate + UTP + H(+) = UDP-N-acetyl-alpha-D-glucosamine + diphosphate [RHEA:13509]
  alpha-D-glucosamine 1-phosphate + acetyl-CoA = N-acetyl-alpha-D-glucosamine 1-phosphate + CoA + H(+) [RHEA:13725]
